DTDP-L-rhamnose biosynthesis in Lacticaseibacillus rhamnosus GG

Class: Carbohydrate biosynthesis. Proteins placed by automatic annotation (unreviewed entries).

Member: dTDP-4-dehydrorhamnose 3,5-epimerase (EC 5.1.3.13). Genes: rmlC (C7TE91), LRHM_1921 (A0A7S7FR09)
  dTDP-4-dehydro-6-deoxy-alpha-D-glucose = dTDP-4-dehydro-beta-L-rhamnose [RHEA:16969]
Other members. Genes: LRHM_1919 (A0A7S7FQ18), LRHM_1960 (A0A809N8L4)
